Organism: Mus musculus (translated from human by orthology)

Regulation collected from pathway and interaction resources:
- Ar (Androgen receptor) regulates transcription of [this gene product] [HTRIdb; PMID 20610535]

Target: Sirt5
Identifier: Q8K2C6
Protein name: NAD-dependent protein deacylase sirtuin-5, mitochondrial